A KEGG organism pathway
Organism: Cryptobacterium curtum (Prokaryotes > Bacteria > Actinomycetota > Cryptobacterium)
Derived from the reference map by orthology, which does not show that the pathway is active here.

Reactions:
- L-Tyrosine <=> 3-(4-Hydroxyphenyl)pyruvate. L-Tyrosine + 2-Oxoglutarate <=> 3-(4-Hydroxyphenyl)pyruvate + L-Glutamate (R00734, EC 2.6.1.1). Catalysed by aspartate aminotransferase: Ccur_02010.
- Prephenate => 3-(4-Hydroxyphenyl)pyruvate. Prephenate + NAD+ <=> 3-(4-Hydroxyphenyl)pyruvate + CO2 + NADH + H+ (R01728, EC 1.3.1.12). Catalysed by prephenate dehydrogenase: Ccur_06830.

This pathway is Novobiocin biosynthesis - Cryptobacterium curtum.
KEGG pathway ccu00401
Class: Metabolism > Biosynthesis of other secondary metabolites
